Riboflavin/FAD biosynthesis in Verrucomicrobium spinosum DSM 4136 JCM 18804

Genome GCF_000172155.1 (Verrucomicrobiota); 8 of 12 orthologous groups present.

- ribA, GTP cyclohydrolase II (COG0807; EC 3.5.4.25): VSP_RS16825 (WP_009962125.1, 401 aa)
- ArfB, 2-amino-5-formylamino-6-ribosylaminopyrimidin-4-one 5'-monophosphate deformylase (COG1402; EC 3.5.1.102): VSP_RS08610 (WP_009960051.1, 261 aa), VSP_RS16040 (WP_009961920.1, 263 aa)
- RibD1, Diaminohydroxyphosphoribosylaminopyrimidine deaminase (COG0117; EC 3.5.4.26): VSP_RS32320 (WP_009965968.1, 354 aa)
- RibD2, 5-amino-6-(5-phosphoribosylamino)uracil reductase (COG1985; EC 1.1.1.193): VSP_RS32320 (WP_009965968.1, 354 aa)
- RibB, 3,4-dihydroxy-2-butanone 4-phosphate synthase (COG0108; EC 4.1.99.12): VSP_RS16825 (WP_009962125.1, 401 aa)
- RibE, 6,7-dimethyl-8-ribityllumazine synthase (COG0054; EC 2.5.1.78): VSP_RS16855 (WP_009962131.1, 166 aa)
- RibC, Riboflavin synthase (COG0307; EC 2.5.1.9): VSP_RS26150 (WP_009964422.1, 203 aa)
- RibF1, FAD synthase (COG0196; EC 2.7.7.2): VSP_RS18505 (WP_009962564.1, 310 aa)
Not found in this genome: gch3 (COG2429), RibCA (COG1731), RifK (COG1339), RibL (COG0615)
